Methane metabolism in [Eubacterium] rectale (metagenomic species pangenome msp_0068)
Subsystem of Gut microbiome atlas model msp_0068, a genome-scale metabolic model of [Eubacterium] rectale (metagenomic species pangenome msp_0068). It holds 10 reactions.
The model file names no subsystems; reactions are grouped by the subsystem or pathway that their identifiers have in BiGG, VMH, KEGG or MetaCyc, so a group may be only a fragment of its pathway.

reaction | equation | compartment | EC | gene rule | PMID
rxn03644 | D-arabino-6-Phospho-hex-3-ulose ⇌ D-fructose-6-phosphate | cytosol | 5.-.-.- | - | -
ATP:D-fructose-6-phosphate 1-phosphotransferase | ATP + D-fructose-6-phosphate → ADP + D-fructose-1,6-bisphosphate | cytosol | 2.7.1.11 | - | -
D-Fructose-1,6-bisphosphate 1-phosphohydrolase | H2O + D-fructose-1,6-bisphosphate → Phosphate + H+ + D-fructose-6-phosphate | cytosol | 3.1.3.11 | - | -
D-Fructose-1,6-bisphosphate D-glyceraldehyde-3-phosphate-lyase | D-fructose-1,6-bisphosphate ⇌ Glycerone-phosphate + Glyceraldehyde3-phosphate | cytosol | 4.1.2.13 | - | -
Hydrogen:(acceptor) oxidoreductase | Coenzyme F420 + H2 → Reduced coenzyme F420 | cytosol | 1.12.98.1 | - | -
rxn07849 | H2O + Formylmethanofuran ⇌ Formate + Methanofuran | cytosol | 1.2.99.5 | - | -
1-Hydroxypentane-1,2,5-tricarboxylate:NAD+ oxidoreductase | NAD + 1-Hydroxypentane-1,2,5-tricarboxylate → NADH + CO2 + 2-Oxopimelate | cytosol | 1.1.1.- | - | -
rxn11859 | H2O + Acetyl-CoA + 2-Oxopimelate → CoA + H+ + (R)-(homo)3citrate | cytosol | 4.1.3.- | - | -
1-Hydroxyhexane-1,2,6-tricarboxylate:NAD+ oxidoreductase | NAD + 1-Hydroxyhexane-1,2,6-tricarboxylate → NADH + CO2 + 2-Oxosuberate | cytosol | 1.1.1.- | - | -
rxn11858 | H2O + Acetyl-CoA + 2-Oxoadipate → CoA + H+ + (R)-(homo)2citrate | cytosol | 4.1.3.- | - | -